EMBL GEMs Auricoccus indicus S31: Arginine and proline metabolism
Organism: Auricoccus indicus S31
10 reactions and 10 genes.
The model file names no subsystems; reactions are grouped by the subsystem or pathway that their identifiers have in BiGG, VMH, KEGG or MetaCyc, so a group may be only a fragment of its pathway.

1. Arginine decarboxylase, EC 4.1.1.19
   L-Arginine + H+ → Agmatine + CO2  (cytosol)
   Genes: WP_077141031.1

2. Agmatinase, EC 3.5.3.11
   Agmatine + H2O → Putrescine + Urea  (cytosol)
   Genes: WP_077140859.1

3. Carbamoyl-phosphate synthase (glutamine-hydrolysing), EC 6.3.5.5
   2 ATP + L-Glutamine + H2O + Bicarbonate → 2 ADP + Carbamoyl phosphate + L-Glutamate + 2 H+ + Phosphate  (cytosol)
   Genes: WP_077140438.1 and WP_077140439.1

4. Ornithine Decarboxylase, EC 4.1.1.17
   H+ + Ornithine → CO2 + Putrescine  (cytosol)
   Genes: WP_077141031.1

5. Ornithine transaminase, EC 2.6.1.13
   2-Oxoglutarate + Ornithine → L-Glutamate + L-Glutamate 5-semialdehyde  (cytosol)
   Genes: WP_077140681.1

6. L-glutamate 5-semialdehyde dehydratase (spontaneous)
   L-Glutamate 5-semialdehyde → 1-Pyrroline-5-carboxylate + H+ + H2O  (cytosol)
   Genes: none (spontaneous)

7. 1-pyrroline-5-carboxylate dehydrogenase, EC 1.5.1.12
   1-Pyrroline-5-carboxylate + 2 H2O + NAD+ → L-Glutamate + H+ + NADH  (cytosol)
   Genes: WP_077139566.1 or WP_077140682.1

8. Pyrroline-5-carboxylate reductase, EC 1.5.1.2
   1-Pyrroline-5-carboxylate + 2 H+ + NADPH → NADP+ + L-Proline  (cytosol)
   Genes: WP_077140865.1

9. Proline dehydrogenase, EC 1.5.99.8
   FAD + L-Proline → 1-Pyrroline-5-carboxylate + FADH2 + H+  (cytosol)
   Genes: WP_077140602.1

10. Succinate-semialdehyde dehydrogenase (NADP), EC 1.2.1.79
   H2O + NADP+ + Succinic semialdehyde → 2 H+ + NADPH + Succinate  (cytosol)
   Genes: WP_077139743.1

Genes: WP_077140859.1, WP_077141031.1, WP_077140438.1, WP_077140439.1, WP_077140681.1, WP_077139566.1, WP_077140682.1, WP_077140865.1, WP_077140602.1, WP_077139743.1